Organism: Torulaspora delbrueckii. Proteins placed by automatic annotation (unreviewed entries).

Sub-pathway: (R)-lactate from methylglyoxal
Step 1 of 2: lactoylglutathione lyase (EC 4.4.1.5). Genes: TDEL0A07190 (TDEL_0A07190, G8ZN57)
  (R)-S-lactoylglutathione = methylglyoxal + glutathione [RHEA:19069]
Step 2 of 2: hydroxyacylglutathione hydrolase (EC 3.1.2.6). Genes: TDEL0B02860 (TDEL_0B02860, G8ZP71)
  an S-(2-hydroxyacyl)glutathione + H2O = a 2-hydroxy carboxylate + glutathione + H(+) [RHEA:21864]
  (R)-S-lactoylglutathione + H2O = (R)-lactate + glutathione + H(+) [RHEA:25245]

Pathway: methylglyoxal degradation (secondary metabolite metabolism) in Torulaspora delbrueckii.
